Traes_6DS_2B2F9C290 targets (part 6 of 14)
Triticum aestivum, PlantRegMap

Genes with the motif in their promoter, continued:
Traes_2BL_302CFFC26, Traes_2BL_30343DEF6, Traes_2BL_3041037F1, Traes_2BL_309ED7C81, Traes_2BL_30B6AD02A, Traes_2BL_311F780CC, Traes_2BL_31852E3D7, Traes_2BL_31D9B7363, Traes_2BL_320D54634, Traes_2BL_3221ACD9F, Traes_2BL_32439B4F3, Traes_2BL_32F5E30DD, Traes_2BL_3339784CA1, Traes_2BL_336B91201, Traes_2BL_339C6874F, Traes_2BL_339DA54CB1, Traes_2BL_33CDC0947, Traes_2BL_33E5CFD18, Traes_2BL_3438909F8, Traes_2BL_350C6D543, Traes_2BL_356EFF2B9, Traes_2BL_35C587D07, Traes_2BL_35CB3B87B, Traes_2BL_35CB3B87B1, Traes_2BL_35FA38482,
Traes_2BL_36475AF6B, Traes_2BL_36DFBC9F4, Traes_2BL_375C8F452, Traes_2BL_37BE86019, Traes_2BL_39BD1D1B6, Traes_2BL_3A840DB921, Traes_2BL_3B4012DD3, Traes_2BL_3C4CBA04A, Traes_2BL_3C513E536, Traes_2BL_3CC2778DE, Traes_2BL_3CFD5CA4D, Traes_2BL_3DA258017, Traes_2BL_3DDB1826B, Traes_2BL_3E613DE21, Traes_2BL_3EB1B6A74, Traes_2BL_3EF023231, Traes_2BL_3F39175C4, Traes_2BL_3F498BBF2, Traes_2BL_40442CE82, Traes_2BL_409C9A982, Traes_2BL_40C9ACFD7, Traes_2BL_41168D652, Traes_2BL_416111F9B, Traes_2BL_416726B4E, Traes_2BL_42012BF26,
Traes_2BL_428BF7743, Traes_2BL_428F2BF75, Traes_2BL_428FAB7F7, Traes_2BL_433D3147C, Traes_2BL_4351328BC, Traes_2BL_43F81300F, Traes_2BL_44184B4ED, Traes_2BL_449D5A58A, Traes_2BL_44AF6C8FD, Traes_2BL_4517FA500, Traes_2BL_454B33993, Traes_2BL_4560500EA, Traes_2BL_4575D095D, Traes_2BL_457D69678, Traes_2BL_4596D18D8, Traes_2BL_45A5F09F3, Traes_2BL_45BE2E2BF, Traes_2BL_4618D6246, Traes_2BL_46C50CABD, Traes_2BL_4884CEEC8, Traes_2BL_489B61DDC, Traes_2BL_49133055A, Traes_2BL_4983D449D, Traes_2BL_498D3C259, Traes_2BL_4A9BE24D2,
Traes_2BL_4AE4C5C61, Traes_2BL_4AEA2109C, Traes_2BL_4DDAB77A8, Traes_2BL_4E4B55DC2, Traes_2BL_4EAE12D10, Traes_2BL_4F7336ACE, Traes_2BL_4F8AB6F0A, Traes_2BL_4FF9C2481, Traes_2BL_50D716999, Traes_2BL_51B7FA4F3, Traes_2BL_51C841B59, Traes_2BL_51C91BA0F, Traes_2BL_51F23B677, Traes_2BL_522C7CFD2, Traes_2BL_525426474, Traes_2BL_525F94D2C, Traes_2BL_52A703ADE, Traes_2BL_52F8DB0D8, Traes_2BL_538682D29, Traes_2BL_541F1F408, Traes_2BL_54FA866FD, Traes_2BL_55007EC0A, Traes_2BL_55117179B, Traes_2BL_5571ED7E8, Traes_2BL_558D99ABA,
Traes_2BL_55A449035, Traes_2BL_56444264E, Traes_2BL_567C5DB44, Traes_2BL_56C0FAE2D, Traes_2BL_573FB3223, Traes_2BL_574A68D2E, Traes_2BL_577534D2D, Traes_2BL_57EF47ED8, Traes_2BL_57F4BCE9B, Traes_2BL_57FEA14B8, Traes_2BL_58A855C7B, Traes_2BL_595AE83E0, Traes_2BL_598D648D8, Traes_2BL_59B9199D9, Traes_2BL_59DCF6B4B, Traes_2BL_5A02DC176, Traes_2BL_5A8247D52, Traes_2BL_5BBC2B35B, Traes_2BL_5BF020238, Traes_2BL_5BF64063E, Traes_2BL_5C20CC0D8, Traes_2BL_5C6D1BF94, Traes_2BL_5CEB60833, Traes_2BL_5D16D7435, Traes_2BL_5D5DCD68E,
Traes_2BL_5DC21F3CD, Traes_2BL_5E6F384BC, Traes_2BL_5E8988E69, Traes_2BL_5EB732B1E, Traes_2BL_5ECD53274, Traes_2BL_5FD649D78, Traes_2BL_603A4BC00, Traes_2BL_60834CAE2, Traes_2BL_60E6E20B0, Traes_2BL_616F08780, Traes_2BL_62B18949F, Traes_2BL_62EEAC62E, Traes_2BL_631B52818, Traes_2BL_631F0C8BA, Traes_2BL_6382E3EFF, Traes_2BL_6532002B8, Traes_2BL_656446E4B, Traes_2BL_657544507, Traes_2BL_66D93C402, Traes_2BL_67DEF8040, Traes_2BL_683519726, Traes_2BL_6867D328E, Traes_2BL_68B0A4F72, Traes_2BL_68B8362B7, Traes_2BL_68C0997C0,
Traes_2BL_691925EC1, Traes_2BL_6948B18361, Traes_2BL_6A6D40B90, Traes_2BL_6A756BF7D, Traes_2BL_6AEE8AC28, Traes_2BL_6AF8F1F68, Traes_2BL_6B41CD67F, Traes_2BL_6BB6FA139, Traes_2BL_6C9860B0D, Traes_2BL_6D7E8D09A, Traes_2BL_6DCB8BD21, Traes_2BL_6DD1AC104, Traes_2BL_6E0B90C7E, Traes_2BL_6F3D21EA7, Traes_2BL_6F78A2775, Traes_2BL_7041808D3, Traes_2BL_7095E5760, Traes_2BL_70FE0CBED, Traes_2BL_716275274, Traes_2BL_71ED6B5BD, Traes_2BL_71F3D7E0E, Traes_2BL_720497A10, Traes_2BL_72B6D504E, Traes_2BL_7384CD642, Traes_2BL_739A3AD20,
Traes_2BL_748690D73, Traes_2BL_74D55CFCD, Traes_2BL_754076A48, Traes_2BL_75B160D56, Traes_2BL_761F797B8, Traes_2BL_7656EC2A1, Traes_2BL_76BE4AAF8, Traes_2BL_77DF3B562, Traes_2BL_78A2BAD13, Traes_2BL_78C496B63, Traes_2BL_78D03FFA1, Traes_2BL_79BE950BA, Traes_2BL_7B501C41D1, Traes_2BL_7B50D9C87, Traes_2BL_7B5A8C708, Traes_2BL_7BC3942D6, Traes_2BL_7C977F6A4, Traes_2BL_7D6CA68B8, Traes_2BL_7D792BF62, Traes_2BL_7D8D06323, Traes_2BL_7D8F45AF6, Traes_2BL_7D8F45AF61, Traes_2BL_7D9032D93, Traes_2BL_7DC36F5EB, Traes_2BL_7E0071584,
Traes_2BL_7F1BCE5A0, Traes_2BL_7F24F8026, Traes_2BL_806C21BAB, Traes_2BL_809338986, Traes_2BL_831F76FBB, Traes_2BL_831F76FBB1, Traes_2BL_8339D35AC, Traes_2BL_8528DAC4D, Traes_2BL_8558CA8F4, Traes_2BL_85629BCE9, Traes_2BL_85E3F68DB, Traes_2BL_88A78A71E, Traes_2BL_894ADC5CE, Traes_2BL_89C78D2DA, Traes_2BL_89EB1CFB8, Traes_2BL_8A0970FD9, Traes_2BL_8AAE18C0B, Traes_2BL_8BDCCE9F8, Traes_2BL_8C3A321D9, Traes_2BL_8C7287250, Traes_2BL_8CCDF0203, Traes_2BL_8DEC0EFBF, Traes_2BL_8E652062B, Traes_2BL_8F0394CFD, Traes_2BL_8F3FAEECB,
Traes_2BL_8F94BA476, Traes_2BL_8FB3BFBD7, Traes_2BL_90036AF45, Traes_2BL_9013488F3, Traes_2BL_90B7C23BB, Traes_2BL_91FFC853B1, Traes_2BL_92225594B, Traes_2BL_9296C5AAD, Traes_2BL_92B5311B5, Traes_2BL_9367B147B, Traes_2BL_93E81E50A, Traes_2BL_948F3933F, Traes_2BL_94B94A42C, Traes_2BL_94E2CEC46, Traes_2BL_94E5996F7, Traes_2BL_9549F9949, Traes_2BL_957048FCA, Traes_2BL_958B7EF4A, Traes_2BL_95C9BB90D, Traes_2BL_95D9A2D20, Traes_2BL_9672C4FC2, Traes_2BL_96956B81E, Traes_2BL_96EB1E72B, Traes_2BL_971EF25B5, Traes_2BL_9770A37F0,
Traes_2BL_989D24A40, Traes_2BL_98FD69864, Traes_2BL_9A2BFD5E3, Traes_2BL_9AB7B773F, Traes_2BL_9B5B143CC, Traes_2BL_9B823256D1, Traes_2BL_9CD68F902, Traes_2BL_9DBA9BF77, Traes_2BL_9E3156DB2, Traes_2BL_9E641B06B, Traes_2BL_9ECDFFDBA, Traes_2BL_9ED22B27E, Traes_2BL_9F4897513, Traes_2BL_9F68A69CD, Traes_2BL_9F90BEAFE, Traes_2BL_9FEE99FDE, Traes_2BL_A014BCC51, Traes_2BL_A02F232C4, Traes_2BL_A07D9713D, Traes_2BL_A0BD5C860, Traes_2BL_A0FFC447F, Traes_2BL_A10C65FC7, Traes_2BL_A18546451, Traes_2BL_A1A475B0F, Traes_2BL_A1F9C66CA,
Traes_2BL_A2C536148, Traes_2BL_A31B30F0C, Traes_2BL_A3228F565, Traes_2BL_A35156C50, Traes_2BL_A38108EC0, Traes_2BL_A3D46B3C3, Traes_2BL_A424DBD73, Traes_2BL_A544F7DD9, Traes_2BL_A556CD32D, Traes_2BL_A58FC26CE, Traes_2BL_A5A595112, Traes_2BL_A5BFA97B9, Traes_2BL_A5E1D9411, Traes_2BL_A60E22001, Traes_2BL_A73179F08, Traes_2BL_A73892D5E, Traes_2BL_A89BDB407, Traes_2BL_A8ADC3CFB, Traes_2BL_A94143EB8, Traes_2BL_A94143EB81, Traes_2BL_AAAF038F3, Traes_2BL_AAE459B6E, Traes_2BL_AAF07AFAD, Traes_2BL_AAFBD93A4, Traes_2BL_AB5025D19,
Traes_2BL_ABBC40952, Traes_2BL_AC52ABC01, Traes_2BL_ADA6BB6B2, Traes_2BL_ADA6E311B, Traes_2BL_AE6424882, Traes_2BL_AF8074DE3, Traes_2BL_AFB41ECD8, Traes_2BL_AFF8E770F, Traes_2BL_B02CD81F8, Traes_2BL_B041D90BB, Traes_2BL_B04506AD11, Traes_2BL_B06E350C2, Traes_2BL_B09204E54, Traes_2BL_B0D2559B2, Traes_2BL_B0ED171BE, Traes_2BL_B1B2125A0, Traes_2BL_B1CEEAA30, Traes_2BL_B1E514D52, Traes_2BL_B251404EE, Traes_2BL_B2812711A, Traes_2BL_B2AE84667, Traes_2BL_B2D711406, Traes_2BL_B36482127, Traes_2BL_B41E0A8DB1, Traes_2BL_B44C2F00B,
Traes_2BL_B472DE767, Traes_2BL_B53A9ED3B, Traes_2BL_B5658E285, Traes_2BL_B57B8018C, Traes_2BL_B595D3ADC, Traes_2BL_B5C354942, Traes_2BL_B5EB7BF2A, Traes_2BL_B64F61BB8, Traes_2BL_B69300543, Traes_2BL_B76CD5C7C, Traes_2BL_B7A72BC89, Traes_2BL_B863E84E9, Traes_2BL_B8C9EB3EA, Traes_2BL_B8CB8AE82, Traes_2BL_B8D0A7061, Traes_2BL_B907A2140, Traes_2BL_B9DA72D6E, Traes_2BL_BA185C034, Traes_2BL_BA3D7B951, Traes_2BL_BAC6CF5B8, Traes_2BL_BB048A4CD, Traes_2BL_BB3403BA5, Traes_2BL_BB39ED933, Traes_2BL_BB8286300, Traes_2BL_BC038628B,
Traes_2BL_BCB1B6222, Traes_2BL_BD059842B, Traes_2BL_BDC0BCACD, Traes_2BL_BE05F3E19, Traes_2BL_BE106E0D7, Traes_2BL_BE8225E93, Traes_2BL_BEFA08E9D, Traes_2BL_BEFBDF48E1, Traes_2BL_BFD7A44F3, Traes_2BL_C051606EA, Traes_2BL_C06EB755A, Traes_2BL_C0EE780E01, Traes_2BL_C0EF32685, Traes_2BL_C161B1324, Traes_2BL_C19B52FE1, Traes_2BL_C1FB5D4D7, Traes_2BL_C2539898E, Traes_2BL_C281238FC, Traes_2BL_C2AFAED96, Traes_2BL_C3A63C72F1, Traes_2BL_C3EE966D4, Traes_2BL_C426F3822, Traes_2BL_C542095DE, Traes_2BL_C56E426AC, Traes_2BL_C5C52CE53,
Traes_2BL_C6251F509, Traes_2BL_C62875A68, Traes_2BL_C6578B326, Traes_2BL_C6981594D, Traes_2BL_C6E469DAF, Traes_2BL_C73DAE353, Traes_2BL_C75C539FD, Traes_2BL_C7941CDEA, Traes_2BL_C81906977, Traes_2BL_C88DA4122, Traes_2BL_C89CDC97C, Traes_2BL_C8CE51B23, Traes_2BL_C908AF039, Traes_2BL_C91DA00E7, Traes_2BL_C94C7EAAF, Traes_2BL_C96835F4D, Traes_2BL_C987930A4, Traes_2BL_C987930A41, Traes_2BL_C9E82112E1, Traes_2BL_CA5D45836, Traes_2BL_CA8C2E724, Traes_2BL_CA9AD042B, Traes_2BL_CABC9CB52, Traes_2BL_CAF46CC5B, Traes_2BL_CB390647D,
Traes_2BL_CB6529BA9, Traes_2BL_CB9F47BA0, Traes_2BL_CBFAB6BD9, Traes_2BL_CC24FA9A0, Traes_2BL_CC3C3A617, Traes_2BL_CD2CEF0D8, Traes_2BL_CE1689511, Traes_2BL_CE6A07E1D, Traes_2BL_CEDF4CB84, Traes_2BL_CEDF4CB841, Traes_2BL_CEE2769EF, Traes_2BL_CFABAA335, Traes_2BL_D050FD5CB, Traes_2BL_D0787AEE5, Traes_2BL_D0C7517E1, Traes_2BL_D10142FD1, Traes_2BL_D196B70D8, Traes_2BL_D1CFC6332, Traes_2BL_D21167F08, Traes_2BL_D2D7B5992, Traes_2BL_D31536F67, Traes_2BL_D33683EE9, Traes_2BL_D372942D1, Traes_2BL_D48D70DDB, Traes_2BL_D4C91236F,
Traes_2BL_D51230758, Traes_2BL_D5156A4A5, Traes_2BL_D586E33CB, Traes_2BL_D5B7C1598, Traes_2BL_D642EDA44, Traes_2BL_D718E27A9, Traes_2BL_D77DFB71A, Traes_2BL_D7C4154FA, Traes_2BL_D7E37D22E, Traes_2BL_D825E747B, Traes_2BL_D90DD4454, Traes_2BL_D92E88190, Traes_2BL_D94C87200, Traes_2BL_D9D644AE3, Traes_2BL_DA1AD4165, Traes_2BL_DA592DD43, Traes_2BL_DADAA7CC0, Traes_2BL_DCAB32D3D, Traes_2BL_DCE46A22E, Traes_2BL_DDE4916E6, Traes_2BL_DE27FF7DC, Traes_2BL_DE41B8E14, Traes_2BL_DFC4D31AC1, Traes_2BL_E017D35AF, Traes_2BL_E02A83F66,
Traes_2BL_E02E0F5B8, Traes_2BL_E0439EAC8, Traes_2BL_E053477A4, Traes_2BL_E05B3FEF1, Traes_2BL_E094710DC, Traes_2BL_E0A641E7B, Traes_2BL_E1123F57B, Traes_2BL_E14BABA16, Traes_2BL_E1F913FC2, Traes_2BL_E20B807DF, Traes_2BL_E24C6CCC0, Traes_2BL_E25CAC0B3, Traes_2BL_E2B676D40, Traes_2BL_E3778C0BF, Traes_2BL_E4D78CECE, Traes_2BL_E57C6876A, Traes_2BL_E5F6AF3B3, Traes_2BL_E6F9FB0FD, Traes_2BL_E7871AFBA, Traes_2BL_E794977A3, Traes_2BL_E798FED2F, Traes_2BL_E7EF8089C, Traes_2BL_E82F7902D, Traes_2BL_E850CB451, Traes_2BL_E9C1389B6,
Traes_2BL_EAFC5CF3D, Traes_2BL_EB782B084, Traes_2BL_EBEF74913, Traes_2BL_EC0FF1ACA, Traes_2BL_ECAD1215B, Traes_2BL_ECAED9384, Traes_2BL_ECB252D5A, Traes_2BL_ECDFC7575, Traes_2BL_ECE3DE61B, Traes_2BL_ED27D007A, Traes_2BL_ED547A73C, Traes_2BL_EDCA7BB08, Traes_2BL_EE25FF117, Traes_2BL_EE8B400EE, Traes_2BL_EE8B400EE1, Traes_2BL_EED456A17, Traes_2BL_EEDFA00B6, Traes_2BL_EF4989FA2, Traes_2BL_EF510548D, Traes_2BL_F0B228D94, Traes_2BL_F130ED628, Traes_2BL_F1FB9AD52, Traes_2BL_F297D6B45, Traes_2BL_F2D9B274E, Traes_2BL_F304D7728,
Traes_2BL_F309E7534, Traes_2BL_F3563FFB1, Traes_2BL_F38E03233, Traes_2BL_F38E032331, Traes_2BL_F3D411460, Traes_2BL_F3FC093D8, Traes_2BL_F44373B20, Traes_2BL_F4A606767, Traes_2BL_F4B5C2D79, Traes_2BL_F4EB1F7E8, Traes_2BL_F58ADB135, Traes_2BL_F5A2219FB, Traes_2BL_F6050F530, Traes_2BL_F6AD2F1F9, Traes_2BL_F72ED64FB, Traes_2BL_F7E989013, Traes_2BL_F7FB5404B, Traes_2BL_F8C3E2003, Traes_2BL_F979FB7F1, Traes_2BL_F983B0F55, Traes_2BL_F9BD2B7C8, Traes_2BL_F9E12C3E4, Traes_2BL_F9F0350F3, Traes_2BL_FA664B7C6, Traes_2BL_FB0E92C6D,
Traes_2BL_FB4EB7F66, Traes_2BL_FB766A312, Traes_2BL_FBCAB09F4, Traes_2BL_FBE44B7D9, Traes_2BL_FC0F8A3DC, Traes_2BL_FC2924B96, Traes_2BL_FC8887901, Traes_2BL_FCF452681, Traes_2BL_FD6FA4C54, Traes_2BL_FD88FF1AF, Traes_2BL_FDD7CBAD0, Traes_2BL_FDFB73D87, Traes_2BL_FDFE6351B, Traes_2BL_FECF72599, Traes_2BL_FF198C27F, Traes_2BL_FF76F88DC, Traes_2BL_FF95C145D, Traes_2BL_FFCF7A918, Traes_2BS_013BB94E9, Traes_2BS_0161A34C6, Traes_2BS_0167D6C3E, Traes_2BS_019FCAD9B, Traes_2BS_019FCAD9B1, Traes_2BS_03909B330, Traes_2BS_03D9A89F8,
Traes_2BS_03EACFC0E, Traes_2BS_0437DA99D, Traes_2BS_044119F81, Traes_2BS_047CB59B6, Traes_2BS_04BA95639, Traes_2BS_04E63D310, Traes_2BS_05D4EF663, Traes_2BS_069C173B6, Traes_2BS_086313054, Traes_2BS_089C2E3C6, Traes_2BS_08D23C368, Traes_2BS_0A58CA8ED, Traes_2BS_0ABED462E, Traes_2BS_0B11A6B7D, Traes_2BS_0B287DC6C, Traes_2BS_0BE76CC39, Traes_2BS_0D569FC2A, Traes_2BS_0EC53975A, Traes_2BS_0ECCB7208, Traes_2BS_0F6206782, Traes_2BS_100D64F8D, Traes_2BS_105FD3F08, Traes_2BS_11131541B, Traes_2BS_136E5BE41, Traes_2BS_13A816248,
Traes_2BS_14A78E8AD, Traes_2BS_14D040D89, Traes_2BS_15246AEC8, Traes_2BS_16A9F7711, Traes_2BS_16B967863, Traes_2BS_16EF7B45A, Traes_2BS_1769A6B0B, Traes_2BS_177D5FFCD, Traes_2BS_18264AA5C, Traes_2BS_1845C324E, Traes_2BS_186EA570A, Traes_2BS_188C86AC7, Traes_2BS_188C86AC71, Traes_2BS_18DD07E6B, Traes_2BS_19D8CE70D, Traes_2BS_1A1002780, Traes_2BS_1AACEAB55, Traes_2BS_1B57E3AF2, Traes_2BS_1BA4D61A5, Traes_2BS_1BA4D61A51, Traes_2BS_1BDF33897, Traes_2BS_1C0E9EC45, Traes_2BS_1C78A6D4C, Traes_2BS_1D7467EEB, Traes_2BS_1D9B50C19,
Traes_2BS_1DB727AD1, Traes_2BS_1ED66E81B, Traes_2BS_1F493BBF4, Traes_2BS_1FE24E02F, Traes_2BS_205406A4A, Traes_2BS_20CB33745, Traes_2BS_20CC0A977, Traes_2BS_221659629, Traes_2BS_22338066D, Traes_2BS_22C910CDC, Traes_2BS_23097C174, Traes_2BS_2391BA701, Traes_2BS_23B5153F9, Traes_2BS_23FC6D52B, Traes_2BS_2530470BF, Traes_2BS_2619205C7, Traes_2BS_262C70465, Traes_2BS_2639B4B18, Traes_2BS_26A877813, Traes_2BS_26D91D42D, Traes_2BS_273971066, Traes_2BS_2A794991A, Traes_2BS_2B483208E, Traes_2BS_2BAC209EB, Traes_2BS_2C79AE2DE,
Traes_2BS_2CA9DB5DE, Traes_2BS_2CFAFE2651, Traes_2BS_2E4E870EF, Traes_2BS_30A763942, Traes_2BS_313D7F38E, Traes_2BS_314D1D4F2, Traes_2BS_31F130A79, Traes_2BS_3212EB7DF, Traes_2BS_324A35F16, Traes_2BS_3402B7E0F, Traes_2BS_3426B36CD, Traes_2BS_344B59B0F, Traes_2BS_37C206433, Traes_2BS_380EC4D1E, Traes_2BS_385A42C5D, Traes_2BS_3897EB2E4, Traes_2BS_39397CD03, Traes_2BS_3A775F5F1, Traes_2BS_3AB9D53171, Traes_2BS_3B77DC6C3, Traes_2BS_3BFB1B956, Traes_2BS_3C691DEAB, Traes_2BS_3DFCD0ABC, Traes_2BS_3E45E5F03, Traes_2BS_3F5D16C1B,
Traes_2BS_3F6192065, Traes_2BS_40260C234, Traes_2BS_4028323CA, Traes_2BS_4028323CA1, Traes_2BS_4028323CA2, Traes_2BS_410579D9E, Traes_2BS_41613B19C, Traes_2BS_422B8F82D, Traes_2BS_4288624B8, Traes_2BS_42BB38B51, Traes_2BS_434563027, Traes_2BS_4345630271, Traes_2BS_4351F4CF6, Traes_2BS_458576573, Traes_2BS_4586741C3, Traes_2BS_45D4BEB63, Traes_2BS_48B2AB466, Traes_2BS_4BB70C2E0, Traes_2BS_4BB87084F, Traes_2BS_508A23092, Traes_2BS_50B4F489A, Traes_2BS_510BCDA5A, Traes_2BS_510E004C9, Traes_2BS_516E113D8, Traes_2BS_51AC7B45A,
Traes_2BS_51C9391F91, Traes_2BS_51E9E0AD1, Traes_2BS_51FFCC23A, Traes_2BS_5271059D2, Traes_2BS_528EBCA62, Traes_2BS_540A7DC0D1, Traes_2BS_5497C0A63, Traes_2BS_54C8B1C0D, Traes_2BS_55E045499, Traes_2BS_568959636, Traes_2BS_58E7D5315, Traes_2BS_5A01F0B2E, Traes_2BS_5A1B1B567, Traes_2BS_5AEC1AA29, Traes_2BS_5C4874CFE, Traes_2BS_5C583CCE3, Traes_2BS_5D4F1CEF7, Traes_2BS_5D91AE77C, Traes_2BS_5E3DB8CA9, Traes_2BS_5F0CE5D18, Traes_2BS_5F67DCC84, Traes_2BS_609306F04, Traes_2BS_60EC20312, Traes_2BS_62F2BDF91, Traes_2BS_6374BF6AC,
Traes_2BS_63A1659C7, Traes_2BS_642456434, Traes_2BS_642DC63EC, Traes_2BS_647C82888, Traes_2BS_64F2FD5E21, Traes_2BS_65A89094D, Traes_2BS_65C9C0F08, Traes_2BS_65FBE658B, Traes_2BS_67C199FD1, Traes_2BS_68CA27524, Traes_2BS_6940F1F44, Traes_2BS_697C88B63, Traes_2BS_6BD19FEFC, Traes_2BS_6C1E65A63, Traes_2BS_6C8F31D65, Traes_2BS_6CC786685, Traes_2BS_6CC8A7F14, Traes_2BS_6D1E8A555, Traes_2BS_6DB302A2C, Traes_2BS_6DDFE94A7, Traes_2BS_6F640D7E9, Traes_2BS_6FCBB31C9, Traes_2BS_705DDDDC8, Traes_2BS_718E091E0, Traes_2BS_7190FAD1A,
Traes_2BS_71A3DD006, Traes_2BS_71E63BE53, Traes_2BS_72DCCC2AA, Traes_2BS_736EF207B1, Traes_2BS_7460A0EA9, Traes_2BS_747885F4C, Traes_2BS_7489BD1CB, Traes_2BS_748FD4958, Traes_2BS_759FEB9DB, Traes_2BS_76183B86A, Traes_2BS_765115A79, Traes_2BS_767B37F84, Traes_2BS_7752691A7, Traes_2BS_788924637, Traes_2BS_78D07701C, Traes_2BS_79E848115, Traes_2BS_7A134BBD0, Traes_2BS_7A788EF64, Traes_2BS_7A9FD08C2, Traes_2BS_7AB0ECE23, Traes_2BS_7ADC1B178, Traes_2BS_7ADFD4E86, Traes_2BS_7B7AE568C, Traes_2BS_7BB456215, Traes_2BS_7C1819D12,
Traes_2BS_7C54ABC3A, Traes_2BS_7C5E4A8F7, Traes_2BS_7CEBE03A7, Traes_2BS_7D119AC0E, Traes_2BS_7E7E33943, Traes_2BS_7EFA8EEB1, Traes_2BS_7F29300C6, Traes_2BS_8060CD111, Traes_2BS_80E866F57, Traes_2BS_8281050F1, Traes_2BS_8281050F11, Traes_2BS_83728128C, Traes_2BS_84238AD38, Traes_2BS_86068AD20, Traes_2BS_864AB1284, Traes_2BS_875E1EFCF, Traes_2BS_87944581C, Traes_2BS_87F23E033, Traes_2BS_87FFE89A3, Traes_2BS_88803DFE6, Traes_2BS_892C6E3FB, Traes_2BS_899ABC4AD, Traes_2BS_8A61D5AEF, Traes_2BS_8AD8CD022, Traes_2BS_8AF17D815,
Traes_2BS_8B3768783, Traes_2BS_8CE1C72E3, Traes_2BS_8D4C0F27A, Traes_2BS_8D88641BC, Traes_2BS_8DBB523E3, Traes_2BS_8DCAE9C0A, Traes_2BS_8FA75AFCF, Traes_2BS_8FD247093, Traes_2BS_8FF7B0EA2, Traes_2BS_90E836D58, Traes_2BS_91FAA3304, Traes_2BS_93216D5CB, Traes_2BS_93A52D43B, Traes_2BS_93BDEB8D3, Traes_2BS_93E49A2FF, Traes_2BS_9438EEBFC, Traes_2BS_949BC55F4, Traes_2BS_94C42CB70, Traes_2BS_9551C376E, Traes_2BS_95EBFD9F6, Traes_2BS_965A35A11, Traes_2BS_9660BF110, Traes_2BS_97187849B, Traes_2BS_9799A4487, Traes_2BS_9800E762C,
Traes_2BS_9809677EC, Traes_2BS_9820903BA, Traes_2BS_98B94C55D, Traes_2BS_9A62BC8C7, Traes_2BS_9AEBA8CA8, Traes_2BS_9BF3F0F0D, Traes_2BS_9C52B176E, Traes_2BS_9C5E6C127, Traes_2BS_9C7CA760D, Traes_2BS_9D77461D8, Traes_2BS_9DDBD8C10, Traes_2BS_9E68F9B14, Traes_2BS_9F970FFE5, Traes_2BS_9F9F7AC78, Traes_2BS_9F9F7AC781, Traes_2BS_A056B5F02, Traes_2BS_A0F8B14F5, Traes_2BS_A17045AA9, Traes_2BS_A1B9CDF8B, Traes_2BS_A22F0E338, Traes_2BS_A22F0E3381, Traes_2BS_A27D70D12, Traes_2BS_A2CCC6F7E, Traes_2BS_A3FACFBB7, Traes_2BS_A4743A152,
Traes_2BS_A577D7F43, Traes_2BS_A577D7F431, Traes_2BS_A5BF49CE9, Traes_2BS_A6F901E98, Traes_2BS_A70DA4BBF, Traes_2BS_A8CB2CE75, Traes_2BS_A90182710, Traes_2BS_A95B28510, Traes_2BS_AA6D8150A, Traes_2BS_AABC82444, Traes_2BS_AB08698CA, Traes_2BS_ABD0F92B0, Traes_2BS_ACA52BC08, Traes_2BS_AD3A6CF27, Traes_2BS_ADDECA43A, Traes_2BS_AE51B02ED, Traes_2BS_AF114B18C, Traes_2BS_B03DE0CDA, Traes_2BS_B10700C00, Traes_2BS_B1A73C7A8, Traes_2BS_B222598CE, Traes_2BS_B2A83446F, Traes_2BS_B3411790F, Traes_2BS_B36CAD1D5, Traes_2BS_B4AB09A4E,
Traes_2BS_B4CB084ED, Traes_2BS_B57DDC1DF, Traes_2BS_B5DBD3AEA, Traes_2BS_B631CD7A7, Traes_2BS_B650F673B, Traes_2BS_B65714572, Traes_2BS_B67826E69, Traes_2BS_B683C0931, Traes_2BS_B6D5D78A5, Traes_2BS_B7252EF65, Traes_2BS_B7BAC6B4F, Traes_2BS_B7BAC6B4F1, Traes_2BS_B7E50EDE6, Traes_2BS_B81B9AF3B, Traes_2BS_B83FBBF5B, Traes_2BS_B8E3ECAE9, Traes_2BS_B8E7189CF, Traes_2BS_B8E7189CF1, Traes_2BS_B9017BD7B, Traes_2BS_B965837BA, Traes_2BS_B98E8975C, Traes_2BS_BA8C488C3, Traes_2BS_BE3DD454A, Traes_2BS_BEECCA499, Traes_2BS_C0C39661E,
Traes_2BS_C171FE28A, Traes_2BS_C1C513A9F, Traes_2BS_C2509C703, Traes_2BS_C25203771, Traes_2BS_C270C0C9F, Traes_2BS_C527278E9, Traes_2BS_C53977249, Traes_2BS_C57F6F3AD, Traes_2BS_C5CD6C816, Traes_2BS_C65FEAB31, Traes_2BS_C75C539FD, Traes_2BS_C776CD323, Traes_2BS_C89692BC5, Traes_2BS_C913BFE7B, Traes_2BS_C9C1D03CE, Traes_2BS_CA4347B40, Traes_2BS_CA5B9E87E, Traes_2BS_CAA102CFC, Traes_2BS_CAA1398DB, Traes_2BS_CBB6C2F00, Traes_2BS_CC55EDDFB, Traes_2BS_CC6686C54, Traes_2BS_CCB419D5B, Traes_2BS_CD8508472, Traes_2BS_CDE410A7D,
Traes_2BS_CDF98F11F, Traes_2BS_CDF98F11F1, Traes_2BS_CE6EF97EE, Traes_2BS_CF8B74553, Traes_2BS_D003930AA, Traes_2BS_D02FBEFB5, Traes_2BS_D04573493, Traes_2BS_D105CA0D2, Traes_2BS_D11AF9C31, Traes_2BS_D1622C69F, Traes_2BS_D32231DB0, Traes_2BS_D37BB541B, Traes_2BS_D3D9744F4, Traes_2BS_D435A8999, Traes_2BS_D4C0133FD, Traes_2BS_D4E86AAA6, Traes_2BS_D4F07976C, Traes_2BS_D583D1FD6, Traes_2BS_D5A6D88D9, Traes_2BS_D5CBDB1E8, Traes_2BS_D7953E994, Traes_2BS_D7A73A455, Traes_2BS_D7BFB050B, Traes_2BS_D89C56A09, Traes_2BS_DB0DD3A45,
Traes_2BS_DDF26C784, Traes_2BS_E07A2637A, Traes_2BS_E08ABDB19, Traes_2BS_E0BE8F2D1, Traes_2BS_E29F278C4, Traes_2BS_E3CBE0B73, Traes_2BS_E67494A11, Traes_2BS_E69184F76, Traes_2BS_E6AA149D1, Traes_2BS_E7891D70A, Traes_2BS_E7B6E117A, Traes_2BS_E953471B8, Traes_2BS_E9B5C5A8E, Traes_2BS_EA063BB91, Traes_2BS_EA06DD64F, Traes_2BS_EA4D55C79, Traes_2BS_EAED42A93, Traes_2BS_EAEF7762A, Traes_2BS_EB4CD637D, Traes_2BS_EC3C5A358, Traes_2BS_EC6C444E1, Traes_2BS_ECF9B4EB4, Traes_2BS_ED3652A2E, Traes_2BS_ED690F1AD, Traes_2BS_EE62A3C6C,
Traes_2BS_EECDF8348, Traes_2BS_EF2423BCF, Traes_2BS_F0B2CD12C, Traes_2BS_F0B9D7A85, Traes_2BS_F0E2A9AEE, Traes_2BS_F0E2A9AEE1, Traes_2BS_F1130380B, Traes_2BS_F12DA8860, Traes_2BS_F164B8CB9, Traes_2BS_F172A4661, Traes_2BS_F17F78F681, Traes_2BS_F19F39996, Traes_2BS_F1BD842AB, Traes_2BS_F1D9C913E, Traes_2BS_F22F02195, Traes_2BS_F2F72A2B3, Traes_2BS_F3097F116, Traes_2BS_F31EF82CE, Traes_2BS_F41EA1AD5, Traes_2BS_F47964983, Traes_2BS_F5C1FCE3C, Traes_2BS_F5C1FCE3C1, Traes_2BS_F64C6641B, Traes_2BS_F66779538, Traes_2BS_F6A5E8996,
Traes_2BS_F7DE28BC9, Traes_2BS_F7FBE9766, Traes_2BS_F83DB6517, Traes_2BS_F9F811144, Traes_2BS_FC08402EA, Traes_2BS_FC5218990, Traes_2BS_FC7817CD5, Traes_2BS_FD01C1351, Traes_2BS_FDABA21A7, Traes_2BS_FE00DFD86, Traes_2BS_FEBB2BA1A, Traes_2BS_FF05B246E, Traes_2BS_FF5A68083, Traes_2BS_FF8887BE5, Traes_2BS_FFC5A2160, Traes_2DL_000136878, Traes_2DL_001D82C8B, Traes_2DL_00E4230F1, Traes_2DL_011A5420C, Traes_2DL_016D4DC27, Traes_2DL_01DEC201E, Traes_2DL_02A40DAE4, Traes_2DL_032E190D9, Traes_2DL_0411090DD, Traes_2DL_058C07200,
Traes_2DL_0596955A6, Traes_2DL_06DC6B1D3, Traes_2DL_099F54442, Traes_2DL_09A84CB09, Traes_2DL_09CB3E4B8, Traes_2DL_0A4B2ED37, Traes_2DL_0AB0ABFD5, Traes_2DL_0ABA21628, Traes_2DL_0B8CC2FE7, Traes_2DL_0CAF14B02, Traes_2DL_0CF7DF1F2, Traes_2DL_0D1C8A54F, Traes_2DL_0D2359A4B, Traes_2DL_0DBC383C5, Traes_2DL_0DD946101, Traes_2DL_0DFFD3CE2, Traes_2DL_0E11C7757, Traes_2DL_0E27F3A5B, Traes_2DL_0E4C08BB7, Traes_2DL_1089B6A48, Traes_2DL_10B2965EF, Traes_2DL_110BF5A9F, Traes_2DL_117B05104, Traes_2DL_11ADB71A2, Traes_2DL_11B2302AA,
Traes_2DL_11D80D68C, Traes_2DL_124BF9CB4, Traes_2DL_12815A25B, Traes_2DL_12A2C7A7A, Traes_2DL_13C10DB2C, Traes_2DL_141E30815, Traes_2DL_16FEE6F52, Traes_2DL_173667245, Traes_2DL_1751C5EF1, Traes_2DL_17E3FB8B2, Traes_2DL_1815C4C40, Traes_2DL_1827C450E, Traes_2DL_184AA7BB5, Traes_2DL_185A8A4811, Traes_2DL_187F80D20, Traes_2DL_19E828E7E, Traes_2DL_19FE795D8, Traes_2DL_1AE2A05E8, Traes_2DL_1AF45DD78, Traes_2DL_1B1BE4060, Traes_2DL_1B242A393, Traes_2DL_1B4F5722E, Traes_2DL_1B99EEBD5, Traes_2DL_1C3819DB2, Traes_2DL_1C86A344B,
Traes_2DL_1DE60AFAB, Traes_2DL_1EE84BE3A, Traes_2DL_1F0CDB1CE, Traes_2DL_1F0CDB1CE1, Traes_2DL_1F24E4FF8, Traes_2DL_205236C6C, Traes_2DL_219825195, Traes_2DL_231E42299, Traes_2DL_24709EE43, Traes_2DL_25E2031BE, Traes_2DL_25FD0FFB4, Traes_2DL_2704A35AE, Traes_2DL_2704A35AE1, Traes_2DL_27806526E, Traes_2DL_281F2948F, Traes_2DL_28A93AB4F, Traes_2DL_2924C6399, Traes_2DL_29379B869, Traes_2DL_29A9E6E2D, Traes_2DL_2A3322D4F, Traes_2DL_2A7F4D87B, Traes_2DL_2A7F4D87B1, Traes_2DL_2B06B2045, Traes_2DL_2BA15F9A7, Traes_2DL_2BBCFF6DF,
Traes_2DL_2BC61A322, Traes_2DL_2BC876AA9, Traes_2DL_2BD5F1B061, Traes_2DL_2C401100E, Traes_2DL_2CB7076C3, Traes_2DL_2D6633351, Traes_2DL_2E54F5CAE, Traes_2DL_2E7C16E68, Traes_2DL_2EBBD6161, Traes_2DL_2FA12570A, Traes_2DL_2FAB69E18, Traes_2DL_305A243C4, Traes_2DL_305A67DD4, Traes_2DL_31013C638, Traes_2DL_3118367B8, Traes_2DL_314EC9F9C, Traes_2DL_31EED5C94, Traes_2DL_3206BE2E31, Traes_2DL_3289BE417, Traes_2DL_335763656, Traes_2DL_33E6C2C8F, Traes_2DL_33ECF2D6A, Traes_2DL_34639782B, Traes_2DL_355E90C65, Traes_2DL_3592B1025,
Traes_2DL_35F8C13C2, Traes_2DL_37392F721, Traes_2DL_37980130B, Traes_2DL_3854C431F, Traes_2DL_38E0FF0DD, Traes_2DL_3917F39DB, Traes_2DL_3983455A4, Traes_2DL_39B7D31D4, Traes_2DL_39DEEB8E6, Traes_2DL_3A573C1CD, Traes_2DL_3ACB7FA97, Traes_2DL_3B4943F11, Traes_2DL_3C9A3DD05, Traes_2DL_3CE133E1F, Traes_2DL_3D83B32F9, Traes_2DL_3D9AFDE13, Traes_2DL_3E29013BB, Traes_2DL_4117607BD, Traes_2DL_411EF3B33, Traes_2DL_4172B9462, Traes_2DL_423A9E41F, Traes_2DL_4304CCAF6, Traes_2DL_434374F62, Traes_2DL_43678012C, Traes_2DL_437FFAD8D,
Traes_2DL_43C7643F7, Traes_2DL_43F0EFCB2, Traes_2DL_444BC7F31, Traes_2DL_44764875F, Traes_2DL_4479D270F, Traes_2DL_44A3AB1E4, Traes_2DL_453665C71, Traes_2DL_46C827FAC, Traes_2DL_46C827FAC1, Traes_2DL_46DC77A3D, Traes_2DL_475361549, Traes_2DL_47723EE22, Traes_2DL_47E007976, Traes_2DL_47E8C44C6, Traes_2DL_47EC1ED29, Traes_2DL_484074192, Traes_2DL_488816050, Traes_2DL_489577E46, Traes_2DL_48976AF59, Traes_2DL_48F2AFE85, Traes_2DL_48F73A56F, Traes_2DL_498E38E73, Traes_2DL_49A1EAC27, Traes_2DL_49F25C5EC, Traes_2DL_4A6C99E78,
Traes_2DL_4ABC23364, Traes_2DL_4AD6A050F, Traes_2DL_4CA1F7748, Traes_2DL_4DDB43311, Traes_2DL_4E0990DEA, Traes_2DL_4E6206DA9, Traes_2DL_4EDF47778, Traes_2DL_4F270FCB3, Traes_2DL_4FC1937B0, Traes_2DL_5032FE2A0, Traes_2DL_5074E0451, Traes_2DL_50E23196A, Traes_2DL_5168F5470, Traes_2DL_529E6D77D, Traes_2DL_52CEB79E5, Traes_2DL_53A42F39A, Traes_2DL_540050272, Traes_2DL_542B8E801, Traes_2DL_5436C046D, Traes_2DL_5520292E2, Traes_2DL_559BABFD8, Traes_2DL_55A7632BB, Traes_2DL_578B02FA4, Traes_2DL_57B0D42E6, Traes_2DL_589E1A2F5,
Traes_2DL_599602395, Traes_2DL_5A26C445B, Traes_2DL_5C1DDA41C, Traes_2DL_5D9F57D2F, Traes_2DL_5DC29CA02, Traes_2DL_5F40C7E14, Traes_2DL_5F686B67C, Traes_2DL_5F9FE7566, Traes_2DL_5FBD23840, Traes_2DL_5FE34FC53, Traes_2DL_607AD3522, Traes_2DL_622F4AD96, Traes_2DL_636F4AAE7, Traes_2DL_63C6702A5, Traes_2DL_63EFB2351, Traes_2DL_640A09678, Traes_2DL_641AE035B1, Traes_2DL_64362425C, Traes_2DL_6544761BD, Traes_2DL_662837152, Traes_2DL_6758F646D, Traes_2DL_67F1183B2, Traes_2DL_6811D4F96, Traes_2DL_6816DFA52, Traes_2DL_681F9749E,
Traes_2DL_686F7FDC6, Traes_2DL_68851ADC8, Traes_2DL_69016B703, Traes_2DL_69BD23C6B, Traes_2DL_69EE502BC, Traes_2DL_6A8405C85, Traes_2DL_6AE1B155D, Traes_2DL_6B5F4F3CF, Traes_2DL_6BC04DC9C1, Traes_2DL_6BD0572DF, Traes_2DL_6BD5253AC, Traes_2DL_6BE17ED59, Traes_2DL_6CADDE972, Traes_2DL_6CEAC9153, Traes_2DL_6CEE3EAC9, Traes_2DL_6D27A5C11, Traes_2DL_6E05E286B, Traes_2DL_6F7BCBB021, Traes_2DL_6FBEB9ED0, Traes_2DL_7099103A3, Traes_2DL_718E4E5A7, Traes_2DL_71A41640C, Traes_2DL_724E8A49F, Traes_2DL_72ABD4CBD, Traes_2DL_7341B95A4,
Traes_2DL_73F565809, Traes_2DL_74C92994F, Traes_2DL_750D4CB3B, Traes_2DL_7521E87C6, Traes_2DL_7561A9648, Traes_2DL_768C1252D, Traes_2DL_77827AB18, Traes_2DL_77990F25A, Traes_2DL_77F25CE27, Traes_2DL_7819835A7, Traes_2DL_79015C228, Traes_2DL_7940FBA23, Traes_2DL_795E9A00B, Traes_2DL_7980F3B51, Traes_2DL_79CAEA964, Traes_2DL_7A4D234A01, Traes_2DL_7A8F60286, Traes_2DL_7AC031AD8, Traes_2DL_7C5521A9F, Traes_2DL_7D93474B7, Traes_2DL_7D96B3CBF, Traes_2DL_7E2FF7CF9, Traes_2DL_7EC8EB857, Traes_2DL_808260C3A, Traes_2DL_80A108A93
